Siroheme biosynthesis in Edaphosphingomonas haloaromaticamans

Class: Porphyrin-containing compound metabolism. Proteins placed by automatic annotation (unreviewed entries).

Other members. Genes: cysG_1 (BHE75_00113, A0A1S1H7S2), cysG_2 (BHE75_01963, A0A1S1HCM0)
